Pathway: Glycolysis / Gluconeogenesis - Vibrio syngnathi
KEGG pathway vsy00010
Organism: Vibrio syngnathi (Prokaryotes > Bacteria > other Gammaproteobacteria > Vibrio)
The steps and any description are KEGG's general ones. This genome's genes are matched to them by orthology.
Class: Metabolism > Carbohydrate metabolism

Glycolysis is the process of converting glucose into pyruvate and generating small amounts of ATP (energy) and NADH (reducing power). It is a central pathway that produces important precursor metabolites: six-carbon compounds of glucose-6P and fructose-6P and three-carbon compounds of glycerone-P, glyceraldehyde-3P, glycerate-3P, phosphoenolpyruvate, and pyruvate. Acetyl-CoA, another important precursor metabolite, is produced by oxidative decarboxylation of pyruvate. When the enzyme genes of this pathway are examined in completely sequenced genomes, the reaction steps of three-carbon compounds from glycerone-P to pyruvate form a conserved core module, which is found in almost all organisms and which sometimes contains operon structures in bacterial genomes. Gluconeogenesis is a synthesis pathway of glucose from noncarbohydrate precursors. It is essentially a reversal of glycolysis with minor variations of alternative paths.

Gluconeogenesis, oxaloacetate => fructose-6P (module M00003, complete in this genome)
1. Oxaloacetate => Phosphoenolpyruvate. ATP + Oxaloacetate <=> ADP + Phosphoenolpyruvate + CO2 (R00341, EC 4.1.1.49). Catalysed by phosphoenolpyruvate carboxykinase (ATP): pckA (K08M4_28480).
2. Phosphoenolpyruvate <=> 2-Phospho-D-glycerate. 2-Phospho-D-glycerate <=> Phosphoenolpyruvate + H2O (R00658, EC 4.2.1.11). Catalysed by enolase 1/2/3: eno (K08M4_04950).
3. 2-Phospho-D-glycerate <=> 3-Phospho-D-glycerate (R01518, EC 5.4.2.12). Catalysed by 2,3-bisphosphoglycerate-independent phosphoglycerate mutase: gpmI (K08M4_27460).
4. 3-Phospho-D-glycerate <=> 3-Phospho-D-glyceroyl phosphate. ATP + 3-Phospho-D-glycerate <=> ADP + 3-Phospho-D-glyceroyl phosphate (R01512, EC 2.7.2.3). Catalysed by phosphoglycerate kinase: pgk (K08M4_04610).
5. 3-Phospho-D-glyceroyl phosphate <=> D-Glyceraldehyde 3-phosphate. D-Glyceraldehyde 3-phosphate + Orthophosphate + NAD+ <=> 3-Phospho-D-glyceroyl phosphate + NADH + H+ (R01061, EC 1.2.1.12). Catalysed by glyceraldehyde 3-phosphate dehydrogenase (phosphorylating): gapA (K08M4_09320), gap (K08M4_33210).
6. D-Glyceraldehyde 3-phosphate <=> Glycerone phosphate (R01015, EC 5.3.1.1). Catalysed by triosephosphate isomerase (TIM): tpiA (K08M4_02110).
7. Glycerone phosphate + D-Glyceraldehyde 3-phosphate <=> D-Fructose 1,6-bisphosphate. D-Fructose 1,6-bisphosphate <=> Glycerone phosphate + D-Glyceraldehyde 3-phosphate (R01068, EC 4.1.2.13). Catalysed by fructose-bisphosphate aldolase, class II: fbaA (K08M4_04620).
8. D-Fructose 1,6-bisphosphate => D-Fructose 6-phosphate. D-Fructose 1,6-bisphosphate + H2O <=> D-Fructose 6-phosphate + Orthophosphate (R00762, EC 3.1.3.11). Catalysed by fructose-1,6-bisphosphatase II: glpX (K08M4_02160); fructose-1,6-bisphosphatase I: fbp (K08M4_03420).

Pyruvate oxidation, pyruvate => acetyl-CoA (module M00307, complete in this genome)
1. Pyruvate + Thiamin diphosphate => 2-(alpha-Hydroxyethyl)thiamine diphosphate. Pyruvate + Thiamin diphosphate <=> 2-(alpha-Hydroxyethyl)thiamine diphosphate + CO2 (R00014, EC 1.2.4.1). Catalysed by pyruvate dehydrogenase E1 component: aceE (K08M4_05590).
2. 2-(alpha-Hydroxyethyl)thiamine diphosphate + Enzyme N6-(lipoyl)lysine <=> [Dihydrolipoyllysine-residue acetyltransferase] S-acetyldihydrolipoyllysine + Thiamin diphosphate (R03270, EC 1.2.4.1). Catalysed by pyruvate dehydrogenase E1 component: aceE.
3. [Dihydrolipoyllysine-residue acetyltransferase] S-acetyldihydrolipoyllysine <=> Acetyl-CoA + Enzyme N6-(dihydrolipoyl)lysine. Acetyl-CoA + Enzyme N6-(dihydrolipoyl)lysine <=> CoA + [Dihydrolipoyllysine-residue acetyltransferase] S-acetyldihydrolipoyllysine (R02569, EC 2.3.1.12). Catalysed by pyruvate dehydrogenase E2 component (dihydrolipoyllysine-residue acetyltransferase): aceF (K08M4_05600).
- Alternative to steps 1-3: Pyruvate => Acetyl-CoA. Pyruvate + CoA + NAD+ <=> Acetyl-CoA + CO2 + NADH + H+ (R00209, EC 1.2.1.104). Catalysed by pyruvate dehydrogenase E1 component: aceE; dihydrolipoyl dehydrogenase: K08M4_02390, K08M4_05610; pyruvate dehydrogenase E2 component (dihydrolipoyllysine-residue acetyltransferase): aceF.
4. Enzyme N6-(dihydrolipoyl)lysine <=> Enzyme N6-(lipoyl)lysine. Enzyme N6-(dihydrolipoyl)lysine + NAD+ <=> Enzyme N6-(lipoyl)lysine + NADH + H+ (R07618, EC 1.8.1.4). Catalysed by dihydrolipoyl dehydrogenase: K08M4_02390, K08M4_05610.

Glycolysis (Embden-Meyerhof pathway), glucose => pyruvate (module M00001, partly present)
1. alpha-D-Glucose => alpha-D-Glucose 6-phosphate. Reaction R01786 or R02189 or R09085. No gene is listed for this step.
2. alpha-D-Glucose 6-phosphate <=> D-Fructose 6-phosphate (R13199, EC 5.3.1.9). Catalysed by glucose-6-phosphate isomerase: pgi (K08M4_26850).
3. D-Fructose 6-phosphate => D-Fructose 1,6-bisphosphate. ATP + D-Fructose 6-phosphate <=> ADP + D-Fructose 1,6-bisphosphate (R00756, EC 2.7.1.11). Catalysed by 6-phosphofructokinase 1: pfkA (K08M4_02100).
4. D-Fructose 1,6-bisphosphate <=> Glycerone phosphate + D-Glyceraldehyde 3-phosphate. Reaction R01068 (fbaA), as in step 7 of module M00003.
5. Glycerone phosphate <=> D-Glyceraldehyde 3-phosphate. Reaction R01015 (tpiA), as in step 6 of module M00003.
6. D-Glyceraldehyde 3-phosphate <=> 3-Phospho-D-glyceroyl phosphate. Reaction R01061 (gapA, gap), as in step 5 of module M00003.
7. 3-Phospho-D-glyceroyl phosphate <=> 3-Phospho-D-glycerate. Reaction R01512 (pgk), as in step 4 of module M00003.
8. 3-Phospho-D-glycerate <=> 2-Phospho-D-glycerate. Reaction R01518 (gpmI), as in step 3 of module M00003.
9. 2-Phospho-D-glycerate <=> Phosphoenolpyruvate. Reaction R00658 (eno), as in step 2 of module M00003.
10. Phosphoenolpyruvate => Pyruvate. ATP + Pyruvate <=> ADP + Phosphoenolpyruvate (R00200, EC 2.7.1.40). Catalysed by pyruvate kinase: pykA (K08M4_10370), pykF (K08M4_25750).

Further reactions
- alpha-D-Glucose <=> beta-D-Glucose (R01602, EC 5.1.3.3). Catalysed by aldose 1-epimerase: galM (K08M4_42390).
- alpha-D-Glucose 6-phosphate <=> beta-D-Glucose 6-phosphate (R02739, EC 5.1.3.15, 5.3.1.9). Catalysed by glucose-6-phosphate 1-epimerase: yeaD (K08M4_09310); glucose-6-phosphate isomerase: pgi.
- alpha-D-Glucose 6-phosphate <=> beta-D-Fructose 6-phosphate (R02740, EC 5.3.1.9). Catalysed by glucose-6-phosphate isomerase: pgi.
- Pyruvate <=> Phosphoenolpyruvate. ATP + Pyruvate + H2O <=> AMP + Phosphoenolpyruvate + Orthophosphate (R00199, EC 2.7.9.2). Catalysed by pyruvate, water dikinase: ppsA_1 (K08M4_15800), ppsA_2 (K08M4_41120).
- Acetate => Acetyl-CoA. ATP + Acetate + CoA <=> AMP + Diphosphate + Acetyl-CoA (R00235, EC 6.2.1.1). Catalysed by acetyl-CoA synthetase: acs_1 (K08M4_01820).
- Acetaldehyde <=> Acetate. Acetaldehyde + NADP+ + H2O <=> Acetate + NADPH + H+ (R00711, EC 1.2.1.-). Catalysed by aldehyde dehydrogenase: aldB (K08M4_42030).
- Ethanol <=> Acetaldehyde. Ethanol + NAD+ <=> Acetaldehyde + NADH + H+ (R00754, EC 1.1.1.1). Catalysed by S-(hydroxymethyl)glutathione dehydrogenase / alcohol dehydrogenase: frmA (K08M4_41990); acetaldehyde dehydrogenase / alcohol dehydrogenase: adhE (K08M4_09580); alcohol dehydrogenase: adhB (K08M4_34170).
- D-Glucose 1-phosphate <=> alpha-D-Glucose 6-phosphate (R00959, EC 5.4.2.2). Catalysed by phosphoglucomutase: pgm (K08M4_21320).
- D-Glucose => alpha-D-Glucose 6-phosphate. Protein N(pi)-phospho-L-histidine + D-Glucose <=> Protein histidine + alpha-D-Glucose 6-phosphate (R02738, EC 2.7.1.199). Catalysed by sugar PTS system EIIA component: crr (K08M4_21910); glucose PTS system EIICB or EIICBA component: ptsG_2 (K08M4_10300); glucose PTS system EIICBA or EIICB component: ptsG_1 (K08M4_04590).
- Salicin => Salicin 6-phosphate. Protein N(pi)-phospho-L-histidine + Salicin <=> Protein histidine + Salicin 6-phosphate (R04394, EC 2.7.1.-). Catalysed by sugar PTS system EIIA component: crr.
- Salicin 6-phosphate => beta-D-Glucose 6-phosphate. Salicin 6-phosphate + H2O <=> Salicyl alcohol + beta-D-Glucose 6-phosphate (R05134, EC 3.2.1.86). Catalysed by 6-phospho-beta-glucosidase: licH (K08M4_20320); 6-phospho-beta-glucosidase: bglA (K08M4_30830).
- Arbutin => Arbutin 6-phosphate. Protein N(pi)-phospho-L-histidine + Arbutin <=> Protein histidine + Arbutin 6-phosphate (R05132, EC 2.7.1.-). Catalysed by sugar PTS system EIIA component: crr.
- Arbutin 6-phosphate => beta-D-Glucose 6-phosphate. Arbutin 6-phosphate + H2O <=> Hydroquinone + beta-D-Glucose 6-phosphate (R05133, EC 3.2.1.86). Catalysed by 6-phospho-beta-glucosidase: licH; 6-phospho-beta-glucosidase: bglA.

Compounds on the reference map, across all species
Pyruvate; Acetyl-CoA; D-Glucose; Acetate; Oxaloacetate; Thiamin diphosphate; Phosphoenolpyruvate; Acetaldehyde; D-Fructose 6-phosphate; D-Glucose 1-phosphate; Glycerone phosphate; D-Glyceraldehyde 3-phosphate; (S)-Lactate; 3-Phospho-D-glycerate; beta-D-Glucose; 3-Phospho-D-glyceroyl phosphate; alpha-D-Glucose; D-Fructose 1,6-bisphosphate; Ethanol; 2-Phospho-D-glycerate; alpha-D-Glucose 6-phosphate; 2,3-Bisphospho-D-glycerate; beta-D-Glucose 6-phosphate; Salicin; 2-(alpha-Hydroxyethyl)thiamine diphosphate; Arbutin; Arbutin 6-phosphate; Salicin 6-phosphate; Enzyme N6-(lipoyl)lysine; Enzyme N6-(dihydrolipoyl)lysine; [Dihydrolipoyllysine-residue acetyltransferase] S-acetyldihydrolipoyllysine

Modules complete in this genome
- Glycolysis, core module involving three-carbon compounds (M00002)
- Gluconeogenesis, oxaloacetate => fructose-6P (M00003)
- Pyruvate oxidation, pyruvate => acetyl-CoA (M00307)

Related pathways
- Citrate cycle (TCA cycle); Pentose phosphate pathway; Starch and sucrose metabolism; Pyruvate metabolism; Propanoate metabolism; Carbon fixation by Calvin cycle
